Tetrahydrofolate interconversion in Calocera viscosa TUFC12733

Class: One-carbon metabolism. Proteins placed by automatic annotation (unreviewed entries).

Member: glycine hydroxymethyltransferase (EC 2.1.2.1). Genes: CALVIDRAFT_478440 (A0A167P9V1)
  (6R)-5,10-methylene-5,6,7,8-tetrahydrofolate + glycine + H2O = (6S)-5,6,7,8-tetrahydrofolate + L-serine [RHEA:15481]
Member: formate--tetrahydrofolate ligase (EC 6.3.4.3). Genes: CALVIDRAFT_532798 (A0A167RR88)
  (6S)-5,6,7,8-tetrahydrofolate + formate + ATP = (6R)-10-formyltetrahydrofolate + ADP + phosphate [RHEA:20221]
Other members. Genes: CALVIDRAFT_542618 (A0A167GFF2), CALVIDRAFT_18385 (A0A167SDQ2)
